Organism: Zea mays Ki3
Source: MaizeGDB_E2P2_Ki3 E2P2 pathway table (computationally predicted pathway/genome database)

Reactions in order:
1. malonyl-CoA + linoleoyl-CoA + H+ => (11Z,14Z)-3-oxoicosadienoyl-CoA + CO2 + coenzyme A (EC 2.3.1.199)
   enzyme: very-long-chain 3-oxoacyl-CoA synthase, encoded by Zm00029ab005210, Zm00029ab006580, Zm00029ab009360, Zm00029ab010780, Zm00029ab018920, Zm00029ab027170, Zm00029ab047760, Zm00029ab049730, Zm00029ab055920, Zm00029ab058720, Zm00029ab072620, Zm00029ab099490, Zm00029ab114660, Zm00029ab138880, Zm00029ab146020, Zm00029ab168660, Zm00029ab168670, Zm00029ab173680, Zm00029ab185260, Zm00029ab189520, Zm00029ab196670, Zm00029ab230800, Zm00029ab250570, Zm00029ab264140, Zm00029ab270130, Zm00029ab294280, Zm00029ab310270, Zm00029ab310660, Zm00029ab325600, Zm00029ab334100, Zm00029ab357100, Zm00029ab359080, Zm00029ab396300, Zm00029ab402400, Zm00029ab408900, Zm00029ab415600, Zm00029ab416960, Zm00029ab418800, Zm00029ab418810, Zm00029ab432290
2. (11Z,14Z)-3-oxoicosadienoyl-CoA + NADPH + H+ => (3R)-hydroxy-(11Z,14Z)-icosa-11,14-dienoyl-CoA + NADP+ (EC 1.1.1.330)
   enzyme: very-long-chain 3-oxoacyl-CoA reductase, encoded by Zm00029ab001420, Zm00029ab017600, Zm00029ab023090, Zm00029ab127890, Zm00029ab190460, Zm00029ab208280, Zm00029ab256110, Zm00029ab322380, Zm00029ab394900, Zm00029ab397480, Zm00029ab408500, Zm00029ab439520
3. (3R)-hydroxy-(11Z,14Z)-icosa-11,14-dienoyl-CoA => (2E, 11Z,14Z)-icosa-2,11,14-trienoyl-CoA + H2O (EC 4.2.1.134)
   enzyme: very-long-chain (3R)-3-hydroxyacyl-CoA dehydratase, encoded by Zm00029ab127970, Zm00029ab351130, Zm00029ab351140
4. (2E, 11Z,14Z)-icosa-2,11,14-trienoyl-CoA + NADPH + H+ => (11Z,14Z)-icosa-11,14-dienoyl-CoA + NADP+ (EC 1.3.1.93)
   enzyme: very-long-chain enoyl-CoA reductase, encoded by Zm00029ab351120
5. (11Z,14Z)-icosa-11,14-dienoyl-CoA + a glycerolipid => a [glycerolipid]-(11Z,14Z)-icosa-11,14-dienoate + coenzyme A (EC 2.3.1)
   no enzyme is linked to this step in the database
6. a [glycerolipid]-(11Z,14Z)-icosa-11,14-dienoate + dioxygen + 2 ferrocytochrome b5 + 2 H+ => a [glycerolipid]-di-homo-γ-linolenate + 2 H2O + 2 ferricytochrome b5 (EC 1.14.19.4)
   no enzyme is linked to this step in the database
7. a [glycerolipid]-di-homo-γ-linolenate + 2 ferrocytochrome b5 + dioxygen + 2 H+ => a [glycerolipid]-arachidonate + 2 ferricytochrome b5 + 2 H2O (EC 1.14.19.30)
   no enzyme is linked to this step in the database

Genes (56): Zm00029ab005210, Zm00029ab006580, Zm00029ab009360, Zm00029ab010780, Zm00029ab018920, Zm00029ab027170, Zm00029ab047760, Zm00029ab049730, Zm00029ab055920, Zm00029ab058720, Zm00029ab072620, Zm00029ab099490, Zm00029ab114660, Zm00029ab138880, Zm00029ab146020, Zm00029ab168660, Zm00029ab168670, Zm00029ab173680, Zm00029ab185260, Zm00029ab189520, Zm00029ab196670, Zm00029ab230800, Zm00029ab250570, Zm00029ab264140, Zm00029ab270130, Zm00029ab294280, Zm00029ab310270, Zm00029ab310660, Zm00029ab325600, Zm00029ab334100, Zm00029ab357100, Zm00029ab359080, Zm00029ab396300, Zm00029ab402400, Zm00029ab408900, Zm00029ab415600, Zm00029ab416960, Zm00029ab418800, Zm00029ab418810, Zm00029ab432290, Zm00029ab001420, Zm00029ab017600, Zm00029ab023090, Zm00029ab127890, Zm00029ab190460, Zm00029ab208280, Zm00029ab256110, Zm00029ab322380, Zm00029ab394900, Zm00029ab397480, Zm00029ab408500, Zm00029ab439520, Zm00029ab127970, Zm00029ab351130, Zm00029ab351140, Zm00029ab351120

Pathway name: arachidonate biosynthesis IV (8-detaturase, lower eukaryotes)

Identifier: PWY-7601
Pathway class: Arachidonate Biosynthesis
Evidence in the reference record: computational

Summary (from the reference record of this pathway):
Summary from MetaCyc:

General Background

Long-chain polyunsaturated fatty acids (PUFAs) are fatty acid that have 13 or more carbon atoms and contain more than one double bond in their backbone. Mammals require PUFAs, and most can convert certain PUFAs to other forms, but all mammals depend on certain PUFAs in their diet. Those are called essential fatty acids, and are classified as either ω3 or ω6 fatty acids, depending on the distance of the last double bond from the end of the molecule.

PUFAs are not commonly found in higher plants, which typically produce saturated and mono-unsaturated long chain fatty acids as common constituents of their lipids. They are produced by many algae, lower ukaryotes, mosses and ferns, where they are found in all major glycerol lipids and represent major constituents of membranes [PMID 16728405]. They are also produced by some marine bacteria that are adapted to cold temperatures and high pressure.

Arachidonate (arachidonic acid) is a polyunsaturated ω-6 fatty acid with a 20-carbon chain and four cis-double bonds. It is produced de novo at high levels by mosses, by some lower eukaryotes (e.g. Euglena), and by some marine bacteria adapted to low temperatures and high pressures.

About this Pathway

The most common arachidonate synthesis pathway is the 6-desaturase/Δ6-elongase pathway, in which linoleate is first desaturated by a 6-desaturase to yield γ-linolenate, followed by a Δ6-elongation to produce di-homo-γ-linolenate and a second desaturation by a 5-desaturase to form arachidonate (see for example arachidonate biosynthesis I (6-desaturase, lower eukaryotes)). However, some of the organisms that produce arachidonate lack a 6-desaturase and utilize an alternative pathway that includes a Δ9 elongase and an 8-desaturase, as described in this pathway [PMID 10328826].

The Δ8 pathway has been described in the ciliated protozoan Tetrahymena pyriformis [PMID 5961271], in the soil amoebae Acanthamoeba sp. [PMID 4309952], in euglenoid species [PMID 14216427] and in the microalga Rebecca salina [PMID 17291553]. Interestingly, it has also been described in rat and human testis ([PMID 588579, 459715], but not in healthy breast tissue or brain.

See also icosapentaenoate biosynthesis V (8-desaturase, lower eukaryotes).
